# Secondary metabolism > phenolics > flavonoid biosynthesis > flavonols > flavonol synthase

Organism: Oryza sativa Japonica Group
Source: MapMan bin assignment (MapMan store resource 541)

Genes assigned to this bin (1):
- LOC4330843 (flavonol synthase/flavanone 3-hydroxylase)

Identifier: 9.2.2.6.1
Parent bin: Secondary metabolism > phenolics > flavonoid biosynthesis > flavonols
